# OMERI04G18770 targets

Organism: Oryza meridionalis
Source: PlantRegMap
Method: promoter scan with the factor's binding motif, no further support

Genes with the motif in their promoter (606):
NCRNA_1098, NCRNA_1244, NCRNA_1329, NCRNA_1339, NCRNA_1380, NCRNA_1896, NCRNA_231, NCRNA_239, NCRNA_481, NCRNA_491, NCRNA_525, NCRNA_567, NCRNA_588, NCRNA_6903, NCRNA_7039, NCRNA_7049, NCRNA_7139, NCRNA_747, NCRNA_857, NCRNA_873, NCRNA_906, NCRNA_912, OMERI01G00340, OMERI01G01000, OMERI01G01050,
OMERI01G01250, OMERI01G01270, OMERI01G02220, OMERI01G02470, OMERI01G02520, OMERI01G02670, OMERI01G03020, OMERI01G03130, OMERI01G03140, OMERI01G03610, OMERI01G03720, OMERI01G05510, OMERI01G05520, OMERI01G07440, OMERI01G07940, OMERI01G08300, OMERI01G08640, OMERI01G08900, OMERI01G08960, OMERI01G09010, OMERI01G10040, OMERI01G10550, OMERI01G11570, OMERI01G11940, OMERI01G12430,
OMERI01G12720, OMERI01G12900, OMERI01G13030, OMERI01G13450, OMERI01G13560, OMERI01G14780, OMERI01G14880, OMERI01G14900, OMERI01G16150, OMERI01G16970, OMERI01G17190, OMERI01G17270, OMERI01G17850, OMERI01G19010, OMERI01G19190, OMERI01G19830, OMERI01G19860, OMERI01G20190, OMERI01G20380, OMERI01G21560, OMERI01G21720, OMERI01G21830, OMERI01G21890, OMERI01G21990, OMERI01G22710,
OMERI01G23780, OMERI01G23940, OMERI01G24020, OMERI01G24310, OMERI01G25390, OMERI01G26000, OMERI01G27620, OMERI01G28250, OMERI01G28440, OMERI01G28710, OMERI01G29170, OMERI01G30200, OMERI01G31150, OMERI01G31320, OMERI01G31880, OMERI01G32450, OMERI01G32630, OMERI01G33760, OMERI01G34480, OMERI01G35110, OMERI01G36000, OMERI01G36780, OMERI01G36790, OMERI01G36860, OMERI01G37160,
OMERI01G37220, OMERI01G37920, OMERI01G38670, OMERI01G40300, OMERI01G40610, OMERI01G40930, OMERI01G40970, OMERI01G41820, OMERI01G42000, OMERI01G42430, OMERI02G00390, OMERI02G00650, OMERI02G01220, OMERI02G01610, OMERI02G01620, OMERI02G01790, OMERI02G02190, OMERI02G02440, OMERI02G02460, OMERI02G02570, OMERI02G03050, OMERI02G03660, OMERI02G03800, OMERI02G04690, OMERI02G04790,
OMERI02G05400, OMERI02G05630, OMERI02G05750, OMERI02G06540, OMERI02G07350, OMERI02G08210, OMERI02G08620, OMERI02G09500, OMERI02G09930, OMERI02G11360, OMERI02G11380, OMERI02G11460, OMERI02G11470, OMERI02G11730, OMERI02G12910, OMERI02G12920, OMERI02G13830, OMERI02G15210, OMERI02G15280, OMERI02G16020, OMERI02G17310, OMERI02G17600, OMERI02G17610, OMERI02G17830, OMERI02G18070,
OMERI02G18110, OMERI02G18290, OMERI02G21500, OMERI02G22190, OMERI02G22870, OMERI02G23460, OMERI02G24310, OMERI02G24760, OMERI02G25350, OMERI02G26520, OMERI02G26620, OMERI02G27510, OMERI02G28430, OMERI02G28810, OMERI02G30040, OMERI02G30460, OMERI02G31020, OMERI02G31550, OMERI02G31560, OMERI02G32460, OMERI02G32910, OMERI02G33700, OMERI03G00180, OMERI03G00320, OMERI03G00510,
OMERI03G00970, OMERI03G01700, OMERI03G01740, OMERI03G03430, OMERI03G03570, OMERI03G03700, OMERI03G03970, OMERI03G04340, OMERI03G07120, OMERI03G07300, OMERI03G07500, OMERI03G08320, OMERI03G09520, OMERI03G10070, OMERI03G10090, OMERI03G10760, OMERI03G11600, OMERI03G11920, OMERI03G12400, OMERI03G13210, OMERI03G13560, OMERI03G14130, OMERI03G14170, OMERI03G14320, OMERI03G14710,
OMERI03G15020, OMERI03G15080, OMERI03G16080, OMERI03G16620, OMERI03G16810, OMERI03G17930, OMERI03G18020, OMERI03G18030, OMERI03G18510, OMERI03G18570, OMERI03G18590, OMERI03G18610, OMERI03G19650, OMERI03G20090, OMERI03G21290, OMERI03G21310, OMERI03G21460, OMERI03G22040, OMERI03G22570, OMERI03G22780, OMERI03G22940, OMERI03G24890, OMERI03G25030, OMERI03G25630, OMERI03G26110,
OMERI03G26160, OMERI03G26230, OMERI03G26260, OMERI03G26490, OMERI03G26500, OMERI03G26530, OMERI03G26800, OMERI03G27010, OMERI03G27300, OMERI03G27820, OMERI03G29660, OMERI03G30400, OMERI03G30480, OMERI03G30770, OMERI03G30850, OMERI03G30890, OMERI03G31210, OMERI03G31330, OMERI03G33180, OMERI03G33780, OMERI03G34960, OMERI03G35460, OMERI03G35500, OMERI03G36010, OMERI03G36050,
OMERI03G36160, OMERI03G36390, OMERI03G37450, OMERI03G37950, OMERI03G38010, OMERI04G00330, OMERI04G01780, OMERI04G02500, OMERI04G02800, OMERI04G04020, OMERI04G04280, OMERI04G05160, OMERI04G07010, OMERI04G07280, OMERI04G08860, OMERI04G09340, OMERI04G09520, OMERI04G10900, OMERI04G11950, OMERI04G12880, OMERI04G13000, OMERI04G13020, OMERI04G13130, OMERI04G13150, OMERI04G13520,
OMERI04G14500, OMERI04G14640, OMERI04G15450, OMERI04G15680, OMERI04G16160, OMERI04G17120, OMERI04G17720, OMERI04G19360, OMERI04G19440, OMERI04G19570, OMERI04G20020, OMERI04G20410, OMERI04G22000, OMERI04G22240, OMERI04G22830, OMERI04G23400, OMERI04G26170, OMERI05G00920, OMERI05G00930, OMERI05G02340, OMERI05G02430, OMERI05G02900, OMERI05G03190, OMERI05G03290, OMERI05G03520,
OMERI05G03900, OMERI05G05730, OMERI05G05920, OMERI05G05930, OMERI05G06620, OMERI05G06940, OMERI05G07290, OMERI05G07800, OMERI05G08890, OMERI05G09010, OMERI05G11340, OMERI05G12320, OMERI05G12610, OMERI05G13230, OMERI05G13890, OMERI05G14210, OMERI05G14340, OMERI05G15450, OMERI05G15850, OMERI05G16180, OMERI05G16450, OMERI05G16920, OMERI05G17800, OMERI05G17960, OMERI05G19640,
OMERI05G19970, OMERI05G20330, OMERI05G21340, OMERI05G21780, OMERI05G22680, OMERI05G23880, OMERI05G24060, OMERI06G00530, OMERI06G01380, OMERI06G01520, OMERI06G01700, OMERI06G01710, OMERI06G01860, OMERI06G02420, OMERI06G02910, OMERI06G02960, OMERI06G03010, OMERI06G04550, OMERI06G04710, OMERI06G06080, OMERI06G07360, OMERI06G07620, OMERI06G08840, OMERI06G09370, OMERI06G10760,
OMERI06G11470, OMERI06G12800, OMERI06G12870, OMERI06G12920, OMERI06G14080, OMERI06G16090, OMERI06G16300, OMERI06G17430, OMERI06G17460, OMERI06G17720, OMERI06G19030, OMERI06G20280, OMERI06G20290, OMERI06G20400, OMERI06G21020, OMERI06G21890, OMERI06G21960, OMERI06G22050, OMERI06G22640, OMERI06G22990, OMERI06G23180, OMERI06G23240, OMERI06G24070, OMERI06G24320, OMERI06G24340,
OMERI06G26300, OMERI06G26510, OMERI07G01920, OMERI07G01950, OMERI07G02400, OMERI07G02810, OMERI07G02940, OMERI07G03730, OMERI07G04060, OMERI07G05410, OMERI07G05670, OMERI07G06080, OMERI07G06560, OMERI07G06740, OMERI07G06750, OMERI07G06870, OMERI07G06880, OMERI07G08320, OMERI07G09020, OMERI07G09070, OMERI07G10390, OMERI07G10480, OMERI07G11550, OMERI07G12000, OMERI07G12940,
OMERI07G13010, OMERI07G13020, OMERI07G13310, OMERI07G13570, OMERI07G13610, OMERI07G14590, OMERI07G14620, OMERI07G15080, OMERI07G15510, OMERI07G16130, OMERI07G17560, OMERI07G17570, OMERI07G17630, OMERI07G19080, OMERI07G19700, OMERI07G20420, OMERI07G21150, OMERI07G21460, OMERI07G21800, OMERI07G22320, OMERI07G22640, OMERI07G23450, OMERI08G00450, OMERI08G00460, OMERI08G00660,
OMERI08G01480, OMERI08G02110, OMERI08G02120, OMERI08G02450, OMERI08G03170, OMERI08G03230, OMERI08G04080, OMERI08G04790, OMERI08G05280, OMERI08G06430, OMERI08G06800, OMERI08G07350, OMERI08G07470, OMERI08G08320, OMERI08G08740, OMERI08G09270, OMERI08G09280, OMERI08G09810, OMERI08G09890, OMERI08G10810, OMERI08G11670, OMERI08G12160, OMERI08G12170, OMERI08G13730, OMERI08G14070,
OMERI08G14260, OMERI08G16030, OMERI08G16510, OMERI08G17180, OMERI08G17360, OMERI08G17540, OMERI09G00010, OMERI09G00430, OMERI09G00730, OMERI09G01940, OMERI09G02660, OMERI09G02710, OMERI09G03100, OMERI09G03150, OMERI09G03580, OMERI09G04720, OMERI09G04900, OMERI09G06540, OMERI09G06730, OMERI09G08070, OMERI09G08850, OMERI09G09130, OMERI09G10040, OMERI09G10770, OMERI09G12420,
OMERI09G12900, OMERI09G13100, OMERI09G14840, OMERI10G00200, OMERI10G00210, OMERI10G00660, OMERI10G01020, OMERI10G02770, OMERI10G03490, OMERI10G03980, OMERI10G04120, OMERI10G06160, OMERI10G07670, OMERI10G07810, OMERI10G07820, OMERI10G07970, OMERI10G08280, OMERI10G08320, OMERI10G08620, OMERI10G08990, OMERI10G09220, OMERI10G09530, OMERI10G10210, OMERI10G10580, OMERI10G10680,
OMERI10G12290, OMERI10G12670, OMERI10G12790, OMERI10G13340, OMERI10G13710, OMERI10G13810, OMERI10G13950, OMERI10G14080, OMERI10G14560, OMERI10G14760, OMERI10G14790, OMERI10G15080, OMERI10G15090, OMERI10G15110, OMERI11G00880, OMERI11G01970, OMERI11G02510, OMERI11G02530, OMERI11G02570, OMERI11G02970, OMERI11G03630, OMERI11G03660, OMERI11G03670, OMERI11G03820, OMERI11G05840,
OMERI11G06310, OMERI11G06880, OMERI11G07180, OMERI11G07410, OMERI11G07510, OMERI11G07610, OMERI11G08390, OMERI11G08840, OMERI11G09440, OMERI11G09550, OMERI11G10400, OMERI11G10470, OMERI11G11160, OMERI11G11350, OMERI11G11550, OMERI11G11570, OMERI11G11610, OMERI11G11970, OMERI11G12350, OMERI11G12820, OMERI11G13040, OMERI11G14360, OMERI11G15080, OMERI11G15530, OMERI11G15670,
OMERI11G15910, OMERI11G16020, OMERI11G16190, OMERI11G16540, OMERI11G17380, OMERI11G17690, OMERI11G17730, OMERI11G19520, OMERI12G00400, OMERI12G00410, OMERI12G00430, OMERI12G01510, OMERI12G01880, OMERI12G02940, OMERI12G04420, OMERI12G04460, OMERI12G05210, OMERI12G05610, OMERI12G05630, OMERI12G06180, OMERI12G06400, OMERI12G06660, OMERI12G06760, OMERI12G06930, OMERI12G08480,
OMERI12G08710, OMERI12G08720, OMERI12G08880, OMERI12G09200, OMERI12G09340, OMERI12G09910, OMERI12G09960, OMERI12G10250, OMERI12G10270, OMERI12G10980, OMERI12G11010, OMERI12G11450, OMERI12G11780, OMERI12G12070, OMERI12G12880, OMERI12G13250, OMERI12G13380, OMERI12G13820, OMERI12G13890, OMERI12G14600, OMERI12G14620, OMERI12G14790, OMERI12G14850, OMERI12G14890, OMERI12G14900,
OMERI12G15050, TRNA_156, TRNA_182, TRNA_261, TRNA_297, TRNA_322
